A KEGG organism pathway
Organism: Roseiflexus sp. RS-1 (Prokaryotes > Bacteria > Chloroflexota > Roseiflexus)
Genes are placed on KEGG's reference pathway by orthology. The organism may not use every step.

Genes:
- RoseRS_4524: glycosyl transferase, family 4 [K02851; EC 2.7.8.33, 2.7.8.35]

The pathway described above: O-Antigen repeat unit biosynthesis - Roseiflexus sp. RS-1
KEGG pathway rrs00542
Class: Metabolism > Glycan biosynthesis and metabolism
